Glycogen degradation in Citrobacter rodentium ICC168

Class: Glycan degradation. Proteins placed by automatic annotation (unreviewed entries).

Other members. Genes: glgX (ROD_43941, D2TLK9)
